# Sulfur metabolism - Endozoicomonas euniceicola
KEGG pathway eei00920
Organism: Endozoicomonas euniceicola (Prokaryotes > Bacteria > other Gammaproteobacteria > Endozoicomonas)
Projected from a reference pathway through KEGG orthologs, so not all of it need apply to this organism.
Class: Metabolism > Energy metabolism

[Cysteine biosynthesis, serine => cysteine (module M00021, complete in this genome)]
1. L-Serine => O-Acetyl-L-serine. L-Serine + Acetyl-CoA <=> O-Acetyl-L-serine + CoA (R00586, EC 2.3.1.30). Catalysed by serine O-acetyltransferase: cysE (NX720_01080).
2. O-Acetyl-L-serine + Hydrogen sulfide => L-Cysteine. O-Acetyl-L-serine + Hydrogen sulfide <=> L-Cysteine + Acetate (R00897, EC 2.5.1.47). Catalysed by cysteine synthase: cysK (NX720_23490), NX720_05280.

[Assimilatory sulfate reduction, sulfate => H2S (module M00176, partly present)]
1. Sulfate <=> Adenylyl sulfate. ATP + Sulfate <=> Diphosphate + Adenylyl sulfate (R00529, EC 2.7.7.4). Catalysed by bifunctional enzyme CysN/CysC: cysN (NX720_16405); sulfate adenylyltransferase subunit 1: cysN (NX720_11775); sulfate adenylyltransferase subunit 2: cysD (NX720_16410).
2. Adenylyl sulfate => 3'-Phosphoadenylyl sulfate. ATP + Adenylyl sulfate <=> ADP + 3'-Phosphoadenylyl sulfate (R00509, EC 2.7.1.25). Catalysed by adenylylsulfate kinase: cysC (NX720_11785); bifunctional enzyme CysN/CysC: cysN.
3. 3'-Phosphoadenylyl sulfate => Sulfite. Thioredoxin + 3'-Phosphoadenylyl sulfate <=> Thioredoxin disulfide + Sulfite + Adenosine 3',5'-bisphosphate (R02021, EC 1.8.4.8). Catalysed by phosphoadenosine phosphosulfate reductase: NX720_22165.
4. Sulfite <=> Hydrogen sulfide. Hydrogen sulfide + 3 NADP+ + 3 H2O <=> Sulfite + 3 NADPH + 3 H+ (R00858, EC 1.8.1.2). Catalysed by sulfite reductase (NADPH) hemoprotein beta-component: NX720_23910; anaerobic sulfite reductase subunit C: asrC (NX720_08440); anaerobic sulfite reductase subunit A: asrA (NX720_08430); anaerobic sulfite reductase subunit B: asrB (NX720_08435).

[Further reactions]
- 3-(Methylthio)propanoyl-CoA => 3-(Methylthio)acryloyl-CoA. 3-(Methylthio)propanoyl-CoA + Acceptor <=> 3-(Methylthio)acryloyl-CoA + Reduced acceptor (R11130, EC 1.3.99.41). Catalysed by 3-(methylsulfanyl)propanoyl-CoA dehydrogenase: NX720_08070, NX720_08090.
- Thiosulfate => Sulfate. Thiosulfate + 5 H2O + 8 Ferricytochrome c <=> 2 Sulfate + 8 Ferrocytochrome c + 10 H+ (R10151). Catalysed by sulfane dehydrogenase subunit SoxC: NX720_06955; S-disulfanyl-L-cysteine oxidoreductase SoxD: NX720_07175.
- 3'-Phosphoadenylyl sulfate => Adenylyl sulfate. 3'-Phosphoadenylyl sulfate + H2O <=> Adenylyl sulfate + Orthophosphate (R00508, EC 3.1.3.7). Catalysed by 3'(2'), 5'-bisphosphate nucleotidase: cysQ (NX720_11420), cysQ (NX720_11790).
- Sulfite <=> Hydrogen sulfide. Sulfite + 3 NADH + 3 H+ <=> Hydrogen sulfide + 3 NAD+ + 3 H2O (R10146). Catalysed by anaerobic sulfite reductase subunit C: asrC; anaerobic sulfite reductase subunit A: asrA; anaerobic sulfite reductase subunit B: asrB.
- O-Succinyl-L-homoserine + Hydrogen sulfide => Succinate + L-Homocysteine. O-Succinyl-L-homoserine + Hydrogen sulfide <=> L-Homocysteine + Succinate (R01288, EC 2.5.1.-). Catalysed by O-succinylhomoserine sulfhydrylase: NX720_00285.
- Dimethyl sulfoxide => Dimethyl sulfide. Dimethyl sulfide + Menaquinone + H2O <=> Dimethyl sulfoxide + Menaquinol (R09501, EC 1.8.5.3). Catalysed by anaerobic dimethyl sulfoxide reductase subunit A: NX720_20235; anaerobic dimethyl sulfoxide reductase subunit B: dmsB (NX720_20240); anaerobic dimethyl sulfoxide reductase subunit C: NX720_20245.
- Thiosulfate => Sulfite. Thiosulfate + Cyanide ion <=> Sulfite + Thiocyanate (R01931, EC 2.8.1.1). Catalysed by thiosulfate/3-mercaptopyruvate sulfurtransferase: NX720_20600, NX720_08480.
- L-Homoserine => O-Succinyl-L-homoserine. Succinyl-CoA + L-Homoserine <=> CoA + O-Succinyl-L-homoserine (R01777, EC 2.3.1.46). Catalysed by homoserine O-acetyltransferase/O-succinyltransferase: NX720_08890.

[Modules complete in this genome]
- Cysteine biosynthesis, serine => cysteine (M00021)
